EMBL GEMs Celeribacter baekdonensis DSM 27375: Amino Acid Metabolism
Organism: Celeribacter baekdonensis DSM 27375
5 reactions and 5 genes.
The model file names no subsystems; reactions are grouped by the subsystem or pathway that their identifiers have in BiGG, VMH, KEGG or MetaCyc, so a group may be only a fragment of its pathway.

reaction | equation | compartment | EC | gene rule | PMID
ALAD_L: L-alanine dehydrogenase | L-Alanine + H2O + NAD+ => H+ + NADH + Ammonium + Pyruvate | cytosol | 1.4.1.1 | ald | -
CSPMDDH: Carboxyspermidine dehydrogenase | L-Aspartate 4-semialdehyde + H+ + NADPH + Putrescine => H2O + NADP+ + Carboxyspermidine | cytosol | 1.5.1.43 | BLT54_RS07395 | -
CSPMDDC: Carboxynorspermidine decarboxylase | H+ + Carboxyspermidine => CO2 + Spermidine | cytosol | 4.1.1.96 | BLT54_RS07400 | -
ORNTAC: Ornithine transacetylase | N2-Acetyl-L-ornithine + L-Glutamate <=> N-Acetyl-L-glutamate + Ornithine | cytosol | 2.3.1.35 | BLT54_RS05320 or argJ | -
STPT1: Phosphoserine:homoserine phosphotransferase | L-Homoserine + O-Phospho-L-serine => O-Phospho-L-homoserine + L-Serine | cytosol | - | - | -